Organism: Psychroflexus sediminis. Proteins placed by automatic annotation (unreviewed entries).

Sub-pathway: FAD from FMN
Step 1 of 1: FAD synthase (EC 2.7.7.2); riboflavin kinase (EC 2.7.1.26). Genes: SAMN04488027_10188 (A0A1G7TXA5)
  FMN + ATP + H(+) = FAD + diphosphate [RHEA:17237]
  riboflavin + ATP = FMN + ADP + H(+) [RHEA:14357]

Pathway: FAD biosynthesis (cofactor biosynthesis) in Psychroflexus sediminis.
